Fatty acid synthesis in Providencia rustigianii DSM 4541
Subsystem of AGORA2 Providencia rustigianii DSM 4541, a genome-scale metabolic model of Providencia rustigianii DSM 4541, version 2.01. It holds 118 reactions and 26 genes.
Reactions are grouped by the subsystem they have in other AGORA2 strains.

reaction | equation | compartment | EC | gene rule | PMID
10-methyl-undecanoyl-ACPmalonyl-[acyl-carrier-protein] C-acyltransferase (decarboxylating) | 10-methyl-undecanoyl-ACP + H+ + Malonyl-[acyl-carrier protein] → 12-methyl-3-oxo-tridecanoyl-ACP + acyl carrier protein + CO2 | cytoplasm | 2.3.1.41 | (500637.6.peg.1815 and 500637.6.peg.1819) or (500637.6.peg.5729 and 500637.6.peg.5733) | -
12-methyl-3-oxo-tridecanoyl-ACPNADP+ oxidoreductase | 12-methyl-3-oxo-tridecanoyl-ACP + H+ + NADPH ⇌ 12-methyl-3-hydroxy-tridecanoyl-ACP + NADP+ | cytoplasm | 1.1.1.100 | 500637.6.peg.1817 or 500637.6.peg.5731 | -
12-methyl-3-hydroxy-tridecanoyl-ACP hydro-lyase | 12-methyl-3-hydroxy-tridecanoyl-ACP → 12-methyl-trans-tridec-2-enoyl-ACP + H2O | cytoplasm | 4.2.1.59 | 500637.6.peg.1076 or 500637.6.peg.5276 | -
acyl-[acyl-carrier-protein] synthetase  (n-C12:0) | acyl carrier protein + ATP + laurate → AMP + Dodecanoyl-ACP (n-C12:0ACP) + Diphosphate | cytoplasm | 6.2.1.20 | - | -
3-oxoacyl-[acyl-carrier-protein] synthase (n-C14:0) | Dodecanoyl-ACP (n-C12:0ACP) + H+ + Malonyl-[acyl-carrier protein] → 3-Oxotetradecanoyl-[acyl-carrier protein] + acyl carrier protein + CO2 | cytoplasm | 2.3.1.41 | 500637.6.peg.1654 or (500637.6.peg.1815 and 500637.6.peg.1819) or (500637.6.peg.5729 and 500637.6.peg.5733) or 500637.6.peg.5880 | -
3-oxoacyl-[acyl-carrier-protein] reductase (n-C14:0) | 3-Oxotetradecanoyl-[acyl-carrier protein] + H+ + NADPH ⇌ (R)-3-Hydroxytetradecanoyl-[acyl-carrier protein] + NADP+ | cytoplasm | 1.1.1.100 | 500637.6.peg.1817 or 500637.6.peg.5731 | -
3-hydroxyacyl-[acyl-carrier-protein] dehydratase (n-C14:0) | (R)-3-Hydroxytetradecanoyl-[acyl-carrier protein] → H2O + trans-Tetradec-2-enoyl-[acyl-carrier protein] | cytoplasm | 4.2.1.59 | 500637.6.peg.1076 or 500637.6.peg.3463 or 500637.6.peg.4297 or 500637.6.peg.5276 | -
10-methyl-dodecanoyl-ACPmalonyl-[acyl-carrier-protein] C-acyltransferase (decarboxylating) | 10-methyl-dodecanoyl-ACP + H+ + Malonyl-[acyl-carrier protein] → 12-methyl-3-oxo-tetra-decanoyl-ACP + acyl carrier protein + CO2 | cytoplasm | 2.3.1.41 | (500637.6.peg.1815 and 500637.6.peg.1819) or (500637.6.peg.5729 and 500637.6.peg.5733) | -
12-methyl-3-oxo-tetra-decanoyl-ACPNADP+ oxidoreductase | 12-methyl-3-oxo-tetra-decanoyl-ACP + H+ + NADPH ⇌ 12-methyl-3-hydroxy-tetra-decanoyl-ACP + NADP+ | cytoplasm | 1.1.1.100 | 500637.6.peg.1817 or 500637.6.peg.5731 | -
12-methyl-3-hydroxy-tetra-decanoyl-ACP hydro-lyase | 12-methyl-3-hydroxy-tetra-decanoyl-ACP → 12-methyl-trans-tetra-dec-2-enoyl-ACP + H2O | cytoplasm | 4.2.1.59 | 500637.6.peg.1076 or 500637.6.peg.5276 | -
11-methyl-dodecanoyl-ACPmalonyl-[acyl-carrier-protein] C-acyltransferase (decarboxylating) | 11-methyl-dodecanoyl-ACP + H+ + Malonyl-[acyl-carrier protein] → 13-methyl-3-oxo-tetra-decanoyl-ACP + acyl carrier protein + CO2 | cytoplasm | 2.3.1.41 | (500637.6.peg.1815 and 500637.6.peg.1819) or (500637.6.peg.5729 and 500637.6.peg.5733) | -
13-methyl-3-oxo-tetra-decanoyl-ACPNADP+ oxidoreductase | 13-methyl-3-oxo-tetra-decanoyl-ACP + H+ + NADPH ⇌ 13-methyl-3-hydroxy-tetra-decanoyl-ACP + NADP+ | cytoplasm | 1.1.1.100 | 500637.6.peg.1817 or 500637.6.peg.5731 | -
13-methyl-3-hydroxy-tetra-decanoyl-ACP hydro-lyase | 13-methyl-3-hydroxy-tetra-decanoyl-ACP → 13-methyl-trans-tetra-dec-2-enoyl-ACP + H2O | cytoplasm | 4.2.1.59 | 500637.6.peg.1076 or 500637.6.peg.5276 | -
12-methyl-tridecanoyl-ACPmalonyl-[acyl-carrier-protein] C-acyltransferase (decarboxylating) | 12-methyl-tridecanoyl-ACP + H+ + Malonyl-[acyl-carrier protein] → 14-methyl-3-oxo-pentadecanoyl-ACP + acyl carrier protein + CO2 | cytoplasm | 2.3.1.41 | (500637.6.peg.1815 and 500637.6.peg.1819) or (500637.6.peg.5729 and 500637.6.peg.5733) | -
14-methyl-3-oxo-pentadecanoyl-ACPNADP+ oxidoreductase | 14-methyl-3-oxo-pentadecanoyl-ACP + H+ + NADPH ⇌ 14-methyl-3-hydroxy-pentadecanoyl-ACP + NADP+ | cytoplasm | 1.1.1.100 | 500637.6.peg.1817 or 500637.6.peg.5731 | -
14-methyl-3-hydroxy-pentadecanoyl-ACP hydro-lyase | 14-methyl-3-hydroxy-pentadecanoyl-ACP → 14-methyl-trans-pentadec-2-enoyl-ACP + H2O | cytoplasm | 4.2.1.59 | 500637.6.peg.1076 or 500637.6.peg.5276 | -
12-methyl-tetra-decanoyl-ACPmalonyl-[acyl-carrier-protein] C-acyltransferase (decarboxylating) | 12-methyl-tetra-decanoyl-ACP + H+ + Malonyl-[acyl-carrier protein] → 14-methyl-3-oxo-hexa-decanoyl-ACP + acyl carrier protein + CO2 | cytoplasm | 2.3.1.41 | (500637.6.peg.1815 and 500637.6.peg.1819) or (500637.6.peg.5729 and 500637.6.peg.5733) | -
14-methyl-3-oxo-hexa-decanoyl-ACPNADP+ oxidoreductase | 14-methyl-3-oxo-hexa-decanoyl-ACP + H+ + NADPH ⇌ 14-methyl-3-hydroxy-hexa-decanoyl-ACP + NADP+ | cytoplasm | 1.1.1.100 | 500637.6.peg.1817 or 500637.6.peg.5731 | -
14-methyl-3-hydroxy-hexa-decanoyl-ACP hydro-lyase | 14-methyl-3-hydroxy-hexa-decanoyl-ACP → 14-methyl-trans-hexa-dec-2-enoyl-ACP + H2O | cytoplasm | 4.2.1.59 | 500637.6.peg.1076 or 500637.6.peg.5276 | -
13-methyl-tetra-decanoyl-ACPmalonyl-[acyl-carrier-protein] C-acyltransferase (decarboxylating) | 13-methyl-tetra-decanoyl-ACP + H+ + Malonyl-[acyl-carrier protein] → 15-methyl-3-oxo-hexa-decanoyl-ACP + acyl carrier protein + CO2 | cytoplasm | 2.3.1.41 | (500637.6.peg.1815 and 500637.6.peg.1819) or (500637.6.peg.5729 and 500637.6.peg.5733) | -
15-methyl-3-oxo-hexa-decanoyl-ACPNADP+ oxidoreductase | 15-methyl-3-oxo-hexa-decanoyl-ACP + H+ + NADPH ⇌ 15-methyl-3-hydroxy-hexa-decanoyl-ACP + NADP+ | cytoplasm | 1.1.1.100 | 500637.6.peg.1817 or 500637.6.peg.5731 | -
15-methyl-3-hydroxy-hexa-decanoyl-ACP hydro-lyase | 15-methyl-3-hydroxy-hexa-decanoyl-ACP → 15-methyl-trans-hexa-dec-2-enoyl-ACP + H2O | cytoplasm | 4.2.1.59 | 500637.6.peg.1076 or 500637.6.peg.5276 | -
3-oxoacyl-[acyl-carrier-protein] synthase (n-C16:0) | H+ + Malonyl-[acyl-carrier protein] + Myristoyl-ACP (n-C14:0ACP) → 3-Oxohexadecanoyl-[acyl-carrier protein] + acyl carrier protein + CO2 | cytoplasm | 2.3.1.41 | 500637.6.peg.1654 or (500637.6.peg.1815 and 500637.6.peg.1819) or (500637.6.peg.5729 and 500637.6.peg.5733) or 500637.6.peg.5880 | -
3-oxoacyl-[acyl-carrier-protein] reductase (n-C16:0) | 3-Oxohexadecanoyl-[acyl-carrier protein] + H+ + NADPH ⇌ R-3-hydroxypalmitoyl-[acyl-carrier protein] + NADP+ | cytoplasm | 1.1.1.100 | 500637.6.peg.1817 or 500637.6.peg.5731 | -
3-hydroxyacyl-[acyl-carrier-protein] dehydratase (n-C16:0) | R-3-hydroxypalmitoyl-[acyl-carrier protein] → H2O + trans-Hexadec-2-enoyl-[acyl-carrier protein] | cytoplasm | 4.2.1.59 | 500637.6.peg.1076 or 500637.6.peg.3463 or 500637.6.peg.4297 or 500637.6.peg.5276 | -
3-oxoacyl-[acyl-carrier-protein] synthase (n-C18:0) | H+ + Malonyl-[acyl-carrier protein] + Palmitoyl-ACP (n-C16:0ACP) → 3-Oxooctadecanoyl-[acyl-carrier protein] + acyl carrier protein + CO2 | cytoplasm | 2.3.1.41 | (500637.6.peg.1815 and 500637.6.peg.1819) or (500637.6.peg.5729 and 500637.6.peg.5733) | -
3-oxoacyl-[acyl-carrier-protein] reductase (n-C18:0) | 3-Oxooctadecanoyl-[acyl-carrier protein] + H+ + NADPH ⇌ (R)-3-Hydroxyoctadecanoyl-[acyl-carrier protein] + NADP+ | cytoplasm | 1.1.1.100 | 500637.6.peg.1817 or 500637.6.peg.5731 | -
3-hydroxyacyl-[acyl-carrier-protein] dehydratase (n-C18:0) | (R)-3-Hydroxyoctadecanoyl-[acyl-carrier protein] → H2O + trans-octadec-2-enoyl-[acyl-carrier protein] | cytoplasm | 4.2.1.59 | 500637.6.peg.1076 or 500637.6.peg.5276 | -
2-methylpropionyl-ACPmalonyl-[acyl-carrier-protein] C-acyltransferase (decarboxylating) | 2-methylpropionyl-ACP,isobutyryl-ACP + H+ + Malonyl-[acyl-carrier protein] → 4-methyl-3-oxo-pentanoyl-ACP + acyl carrier protein + CO2 | cytoplasm | 2.3.1.41 | (500637.6.peg.1815 and 500637.6.peg.1819) or (500637.6.peg.5729 and 500637.6.peg.5733) | -
4-methyl-3-oxo-pentanoyl-ACPNADP+ oxidoreductase | 4-methyl-3-oxo-pentanoyl-ACP + H+ + NADPH ⇌ 4-methyl-3-hydroxy-pentanoyl-ACP + NADP+ | cytoplasm | 1.1.1.100 | 500637.6.peg.1817 or 500637.6.peg.5731 | -
4-methyl-3-hydroxy-pentanoyl-ACP hydro-lyase | 4-methyl-3-hydroxy-pentanoyl-ACP → 4-methyl-trans-pent-2-enoyl-ACP + H2O | cytoplasm | 4.2.1.59 | 500637.6.peg.1076 or 500637.6.peg.5276 | -
3-methylbutanoyl-ACPmalonyl-[acyl-carrier-protein] C-acyltransferase (decarboxylating) | 3-methylbutanoyl-ACP,isovaleryl-ACP + H+ + Malonyl-[acyl-carrier protein] → 5-methyl-3-oxo-hexanoyl-ACP + acyl carrier protein + CO2 | cytoplasm | 2.3.1.41 | (500637.6.peg.1815 and 500637.6.peg.1819) or (500637.6.peg.5729 and 500637.6.peg.5733) | -
5-methyl-3-oxo-hexanoyl-ACPNADP+ oxidoreductase | 5-methyl-3-oxo-hexanoyl-ACP + H+ + NADPH ⇌ 5-methyl-3-hydroxy-hexanoyl-ACP + NADP+ | cytoplasm | 1.1.1.100 | 500637.6.peg.1817 or 500637.6.peg.5731 | -
5-methyl-3-hydroxy-hexanoyl-ACP hydro-lyase | 5-methyl-3-hydroxy-hexanoyl-ACP → 5-methyl-trans-hex-2-enoyl-ACP + H2O | cytoplasm | 4.2.1.59 | 500637.6.peg.1076 or 500637.6.peg.5276 | -
4-methyl-3-oxo-hexanoyl-ACPmalonyl-[acyl-carrier-protein] C-acyltransferase (decarboxylating) | 2-methylbutanoyl-ACP,2-methylbutyryl-ACP + H+ + Malonyl-[acyl-carrier protein] → 4-methyl-3-oxo-hexanoyl-ACP + acyl carrier protein + CO2 | cytoplasm | 2.3.1.41 | (500637.6.peg.1815 and 500637.6.peg.1819) or (500637.6.peg.5729 and 500637.6.peg.5733) | -
4-methyl-3-oxo-hexanoyl-ACPNADP+ oxidoreductase | 4-methyl-3-oxo-hexanoyl-ACP + H+ + NADPH ⇌ 4-methyl-3-hydroxy-hexanoyl-ACP + NADP+ | cytoplasm | 1.1.1.100 | 500637.6.peg.1817 or 500637.6.peg.5731 | -
4-methyl-3-hydroxy-hexanoyl-ACP hydro-lyase | 4-methyl-3-hydroxy-hexanoyl-ACP → 4-methyl-trans-hex-2-enoyl-ACP + H2O | cytoplasm | 4.2.1.59 | 500637.6.peg.1076 or 500637.6.peg.5276 | -
4-methyl-pentanoyl-ACPmalonyl-[acyl-carrier-protein] C-acyltransferase (decarboxylating) | 4-methyl-pentanoyl-ACP + H+ + Malonyl-[acyl-carrier protein] → 6-methyl-3-oxo-heptanoyl-ACP + acyl carrier protein + CO2 | cytoplasm | 2.3.1.41 | (500637.6.peg.1815 and 500637.6.peg.1819) or (500637.6.peg.5729 and 500637.6.peg.5733) | -
6-methyl-3-oxo-heptanoyl-ACPNADP+ oxidoreductase | 6-methyl-3-oxo-heptanoyl-ACP + H+ + NADPH ⇌ 6-methyl-3-hydroxy-heptanoyl-ACP + NADP+ | cytoplasm | 1.1.1.100 | 500637.6.peg.1817 or 500637.6.peg.5731 | -
6-methyl-3-hydroxy-heptanoyl-ACP hydro-lyase | 6-methyl-3-hydroxy-heptanoyl-ACP → 6-methyl-trans-hept-2-enoyl-ACP + H2O | cytoplasm | 4.2.1.59 | 500637.6.peg.1076 or 500637.6.peg.5276 | -
4-methyl-hexanoyl-ACPmalonyl-[acyl-carrier-protein] C-acyltransferase (decarboxylating) | 4-methyl-hexanoyl-ACP + H+ + Malonyl-[acyl-carrier protein] → 6-methyl-3-oxo-octanoyl-ACP + acyl carrier protein + CO2 | cytoplasm | 2.3.1.41 | (500637.6.peg.1815 and 500637.6.peg.1819) or (500637.6.peg.5729 and 500637.6.peg.5733) | -
6-methyl-3-oxo-octanoyl-ACPNADP+ oxidoreductase | 6-methyl-3-oxo-octanoyl-ACP + H+ + NADPH ⇌ 6-methyl-3-hydroxy-octanoyl-ACP + NADP+ | cytoplasm | 1.1.1.100 | 500637.6.peg.1817 or 500637.6.peg.5731 | -
6-methyl-3-hydroxy-octanoyl-ACP hydro-lyase | 6-methyl-3-hydroxy-octanoyl-ACP → 6-methyl-trans-oct-2-enoyl-ACP + H2O | cytoplasm | 4.2.1.59 | 500637.6.peg.1076 or 500637.6.peg.5276 | -
5-methyl-hexanoyl-ACPmalonyl-[acyl-carrier-protein] C-acyltransferase (decarboxylating) | 5-methyl-hexanoyl-ACP + H+ + Malonyl-[acyl-carrier protein] → 7-methyl-3-oxo-octanoyl-ACP + acyl carrier protein + CO2 | cytoplasm | 2.3.1.41 | (500637.6.peg.1815 and 500637.6.peg.1819) or (500637.6.peg.5729 and 500637.6.peg.5733) | -
7-methyl-3-oxo-octanoyl-ACPNADP+ oxidoreductase | 7-methyl-3-oxo-octanoyl-ACP + H+ + NADPH ⇌ 7-methyl-3-hydroxy-octanoyl-ACP + NADP+ | cytoplasm | 1.1.1.100 | 500637.6.peg.1817 or 500637.6.peg.5731 | -
7-methyl-3-hydroxy-octanoyl-ACP hydro-lyase | 7-methyl-3-hydroxy-octanoyl-ACP → 7-methyl-trans-oct-2-enoyl-ACP + H2O | cytoplasm | 4.2.1.59 | 500637.6.peg.1076 or 500637.6.peg.5276 | -
6-methyl-heptanoyl-ACPmalonyl-[acyl-carrier-protein] C-acyltransferase (decarboxylating) | 6-methyl-heptanoyl-ACP + H+ + Malonyl-[acyl-carrier protein] → 8-methyl-3-oxo-nonanoyl-ACP + acyl carrier protein + CO2 | cytoplasm | 2.3.1.41 | (500637.6.peg.1815 and 500637.6.peg.1819) or (500637.6.peg.5729 and 500637.6.peg.5733) | -
8-methyl-3-oxo-nonanoyl-ACPNADP+ oxidoreductase | 8-methyl-3-oxo-nonanoyl-ACP + H+ + NADPH ⇌ 8-methyl-3-hydroxy-nonanoyl-ACP + NADP+ | cytoplasm | 1.1.1.100 | 500637.6.peg.1817 or 500637.6.peg.5731 | -
8-methyl-3-hydroxy-nonanoyl-ACP hydro-lyase | 8-methyl-3-hydroxy-nonanoyl-ACP → 8-methyl-trans-non-2-enoyl-ACP + H2O | cytoplasm | 4.2.1.59 | 500637.6.peg.1076 or 500637.6.peg.5276 | -
6-methyl-octanoyl-ACPmalonyl-[acyl-carrier-protein] C-acyltransferase (decarboxylating) | 6-methyl-octanoyl-ACP + H+ + Malonyl-[acyl-carrier protein] → 8-methyl-3-oxo-decanoyl-ACP + acyl carrier protein + CO2 | cytoplasm | 2.3.1.41 | (500637.6.peg.1815 and 500637.6.peg.1819) or (500637.6.peg.5729 and 500637.6.peg.5733) | -
8-methyl-3-oxo-decanoyl-ACPNADP+ oxidoreductase | 8-methyl-3-oxo-decanoyl-ACP + H+ + NADPH ⇌ 8-methyl-3-hydroxy-decanoyl-ACP + NADP+ | cytoplasm | 1.1.1.100 | 500637.6.peg.1817 or 500637.6.peg.5731 | -
8-methyl-3-hydroxy-decanoyl-ACP hydro-lyase | 8-methyl-3-hydroxy-decanoyl-ACP → 8-methyl-trans-dec-2-enoyl-ACP + H2O | cytoplasm | 4.2.1.59 | 500637.6.peg.1076 or 500637.6.peg.5276 | -
7-methyl-octanoyl-ACPmalonyl-[acyl-carrier-protein] C-acyltransferase (decarboxylating) | 7-methyl-octanoyl-ACP + H+ + Malonyl-[acyl-carrier protein] → 9-methyl-3-oxo-decanoyl-ACP + acyl carrier protein + CO2 | cytoplasm | 2.3.1.41 | (500637.6.peg.1815 and 500637.6.peg.1819) or (500637.6.peg.5729 and 500637.6.peg.5733) | -
9-methyl-3-oxo-decanoyl-ACPNADP+ oxidoreductase | 9-methyl-3-oxo-decanoyl-ACP + H+ + NADPH ⇌ 9-methyl-3-hydroxy-decanoyl-ACP + NADP+ | cytoplasm | 1.1.1.100 | 500637.6.peg.1817 or 500637.6.peg.5731 | -
9-methyl-3-hydroxy-decanoyl-ACP hydro-lyase | 9-methyl-3-hydroxy-decanoyl-ACP → 9-methyl-trans-dec-2-enoyl-ACP + H2O | cytoplasm | 4.2.1.59 | 500637.6.peg.1076 or 500637.6.peg.5276 | -
8-methyl-decanoyl-ACPmalonyl-[acyl-carrier-protein] C-acyltransferase (decarboxylating) | 8-methyl-decanoyl-ACP + H+ + Malonyl-[acyl-carrier protein] → 10-methyl-3-oxo-dodecanoyl-ACP + acyl carrier protein + CO2 | cytoplasm | 2.3.1.41 | (500637.6.peg.1815 and 500637.6.peg.1819) or (500637.6.peg.5729 and 500637.6.peg.5733) | -
10-methyl-3-oxo-dodecanoyl-ACPNADP+ oxidoreductase | 10-methyl-3-oxo-dodecanoyl-ACP + H+ + NADPH ⇌ 10-methyl-3-hydroxy-dodecanoyl-ACP + NADP+ | cytoplasm | 1.1.1.100 | 500637.6.peg.1817 or 500637.6.peg.5731 | -
10-methyl-3-hydroxy-dodecanoyl-ACP hydro-lyase | 10-methyl-3-hydroxy-dodecanoyl-ACP → 10-methyl-trans-dodec-2-enoyl-ACP + H2O | cytoplasm | 4.2.1.59 | 500637.6.peg.1076 or 500637.6.peg.5276 | -
8-methyl-nonanoyl-ACPmalonyl-[acyl-carrier-protein] C-acyltransferase (decarboxylating) | 8-methyl-nonanoyl-ACP + H+ + Malonyl-[acyl-carrier protein] → 10-methyl-3-oxo-undecanoyl-ACP + acyl carrier protein + CO2 | cytoplasm | 2.3.1.41 | (500637.6.peg.1815 and 500637.6.peg.1819) or (500637.6.peg.5729 and 500637.6.peg.5733) | -
10-methyl-3-oxo-undecanoyl-ACPNADP+ oxidoreductase | 10-methyl-3-oxo-undecanoyl-ACP + H+ + NADPH ⇌ 10-methyl-3-hydroxy-undecanoyl-ACP + NADP+ | cytoplasm | 1.1.1.100 | 500637.6.peg.1817 or 500637.6.peg.5731 | -
10-methyl-3-hydroxy-undecanoyl-ACP hydro-lyase | 10-methyl-3-hydroxy-undecanoyl-ACP → 10-methyl-trans-undec-2-enoyl-ACP + H2O | cytoplasm | 4.2.1.59 | 500637.6.peg.1076 or 500637.6.peg.5276 | -
9-methyl-decanoyl-ACPmalonyl-[acyl-carrier-protein] C-acyltransferase (decarboxylating) | 9-methyl-decanoyl-ACP + H+ + Malonyl-[acyl-carrier protein] → 11-methyl-3-oxo-dodecanoyl-ACP + acyl carrier protein + CO2 | cytoplasm | 2.3.1.41 | (500637.6.peg.1815 and 500637.6.peg.1819) or (500637.6.peg.5729 and 500637.6.peg.5733) | -
11-methyl-3-oxo-dodecanoyl-ACPNADP+ oxidoreductase | 11-methyl-3-oxo-dodecanoyl-ACP + H+ + NADPH ⇌ 11-methyl-3-hydroxy-dodecanoyl-ACP + NADP+ | cytoplasm | 1.1.1.100 | 500637.6.peg.1817 or 500637.6.peg.5731 | -
11-methyl-3-hydroxy-dodecanoyl-ACP hydro-lyase | 11-methyl-3-hydroxy-dodecanoyl-ACP → 11-methyl-trans-dodec-2-enoyl-ACP + H2O | cytoplasm | 4.2.1.59 | 500637.6.peg.1076 or 500637.6.peg.5276 | -
3-hydroxyacyl-CoA dehydratase (3-hydroxyisobutyryl-CoA) | 2-Methylprop-2-enoyl-CoA + H2O → (S)-3-Hydroxyisobutyryl-CoA | cytoplasm | 4.2.1.17 | 500637.6.peg.1242 or 500637.6.peg.1639 or 500637.6.peg.2599 or 500637.6.peg.5117 or (500637.6.peg.5562 and 500637.6.peg.6789) | -
2-Methylprop-2-enoyl-CoA (2-Methylbut-2-enoyl-CoA) | 2-methylcrotonoyl-CoA(4-) + H2O ⇌ (2S,3S)-3-hydroxy-2-methylbutanoyl-CoA(4-) | cytoplasm | 4.2.1.17 | 500637.6.peg.1242 or 500637.6.peg.1639 or 500637.6.peg.2599 or 500637.6.peg.5117 or (500637.6.peg.5562 and 500637.6.peg.6789) | -
3-hydroxyacyl-CoA dehydrogenase (2-Methylacetoacetyl-CoA) | (2S,3S)-3-hydroxy-2-methylbutanoyl-CoA(4-) + NAD+ ⇌ 2-methylacetoacetyl-CoA(4-) + H+ + NADH | cytoplasm | 1.1.1.35 | 500637.6.peg.1639 or 500637.6.peg.2599 or (500637.6.peg.5562 and 500637.6.peg.6789) | -
fatty-acid--CoA ligase (tetradecanoate) | ATP + CoA + tetradecanoate (n-C14:0) ⇌ AMP + Diphosphate + Tetradecanoyl-CoA (n-C14:0CoA) | cytoplasm | - | 500637.6.peg.2126 or 500637.6.peg.2989 or 500637.6.peg.3879 or 500637.6.peg.6240 | -
C160 Fatty Acid Activation | ATP + CoA + Hexadecanoate (n-C16:0) → AMP + Palmitoyl-CoA (n-C16:0CoA) + Diphosphate | cytoplasm | 6.2.1.3 | 500637.6.peg.2126 or 500637.6.peg.2989 or 500637.6.peg.3879 or 500637.6.peg.6240 | -
Fatty-Acid- Coenzyme A Ligase (Hexadecenoate) | ATP + CoA + Hexadecenoate (n-C16:1) ⇌ AMP + Hexadecenoyl-CoA (n-C16:1CoA) + Diphosphate | cytoplasm | - | 500637.6.peg.2126 or 500637.6.peg.2989 or 500637.6.peg.3879 or 500637.6.peg.6240 | -
C180 Fatty Acid Activation | ATP + CoA + octadecanoate (n-C18:0) → AMP + Diphosphate + Stearoyl-CoA (n-C18:0CoA) | cytoplasm | 6.2.1.3 | 500637.6.peg.2126 or 500637.6.peg.2989 or 500637.6.peg.3879 or 500637.6.peg.6240 | -
C181 Fatty Acid Activation | ATP + CoA + octadecenoate (n-C18:1) → AMP + Octadecenoyl-CoA (n-C18:1CoA) + Diphosphate | cytoplasm | 6.2.1.3 | 500637.6.peg.2126 or 500637.6.peg.2989 or 500637.6.peg.3879 or 500637.6.peg.6240 | -
fatty-acid--CoA ligase (ANTEISO15) | ATP + CoA + Fatty acid (Anteiso-C15:0) ⇌ fa4coa,Anteiso-C15:0 CoA Anteisopentadecanoyl-CoA + AMP + Diphosphate | cytoplasm | 6.2.1.3 | 500637.6.peg.2126 or 500637.6.peg.2989 or 500637.6.peg.3879 or 500637.6.peg.6240 | -
fatty-acid--CoA ligase (ANTEISO17) | ATP + CoA + Fatty acid (Anteiso-C17:0) ⇌ fa12coa,Anteiso-C17:0 CoA Anteisoheptadecanoyl-CoA + AMP + Diphosphate | cytoplasm | 6.2.1.3 | 500637.6.peg.2126 or 500637.6.peg.2989 or 500637.6.peg.3879 or 500637.6.peg.6240 | -
fatty-acid--CoA ligase (ISO14) | ATP + CoA + Fatty acid (Iso-C14:0) ⇌ AMP + fa1coa,Iso-C14:0 CoA Isotetradecanoyl-CoA + Diphosphate | cytoplasm | 6.2.1.3 | 500637.6.peg.2126 or 500637.6.peg.2989 or 500637.6.peg.3879 or 500637.6.peg.6240 | -
fatty-acid--CoA ligase (ISO15) | ATP + CoA + Fatty acid (Iso-C15:0) ⇌ AMP + fa3coa,Iso-C15:0 CoA Isopentadecanoyl-CoA + Diphosphate | cytoplasm | 6.2.1.3 | 500637.6.peg.2126 or 500637.6.peg.2989 or 500637.6.peg.3879 or 500637.6.peg.6240 | -
fatty-acid--CoA ligase (ISO16) | ATP + CoA + Fatty acid (iso-C16:0) ⇌ AMP + fa6coa,Iso-C16:0 CoA Isohexadecanoyl-CoA + Diphosphate | cytoplasm | 6.2.1.3 | 500637.6.peg.2126 or 500637.6.peg.2989 or 500637.6.peg.3879 or 500637.6.peg.6240 | -
fatty-acid--CoA ligase (ISO17) | ATP + CoA + Fatty acid (Iso-C17:0) ⇌ AMP + fa11coa, Iso-C17:0 CoA Isoheptadecanoyl-CoA + Diphosphate | cytoplasm | 6.2.1.3 | 500637.6.peg.2126 or 500637.6.peg.2989 or 500637.6.peg.3879 or 500637.6.peg.6240 | -
3-hydroxyacyl-CoA dehydrogenase (acetoacetyl-CoA) | Acetoacetyl-CoA + H+ + NADH ⇌ (S)-3-hydroxybutanoyl-CoA(4-) + NAD+ | cytoplasm | 1.1.1.35 | 500637.6.peg.1639 or 500637.6.peg.2599 or (500637.6.peg.5562 and 500637.6.peg.6789) | -
3-hydroxyacyl-CoA dehydratase (3-hydroxybutanoyl-CoA) | (S)-3-hydroxybutanoyl-CoA(4-) ⇌ crotonoyl-CoA(4-) + H2O | cytoplasm | 4.2.1.17 | 500637.6.peg.1242 or 500637.6.peg.1639 or 500637.6.peg.2599 or 500637.6.peg.5117 or (500637.6.peg.5562 and 500637.6.peg.6789) | -
3-hydroxyacyl-CoA dehydrogenase (3-oxohexanoyl-CoA) | 3-Oxohexanoyl-CoA + H+ + NADH ⇌ (S)-3-Hydroxyhexanoyl-CoA + NAD+ | cytoplasm | 1.1.1.35 | 500637.6.peg.1639 or 500637.6.peg.2599 or (500637.6.peg.5562 and 500637.6.peg.6789) | -
3-hydroxyacyl-CoA dehydratase (3-hydroxyhexanoyl-CoA) | (S)-3-Hydroxyhexanoyl-CoA ⇌ H2O + trans-Hex-2-enoyl-CoA | cytoplasm | 4.2.1.17 | 500637.6.peg.1242 or 500637.6.peg.1639 or 500637.6.peg.2599 or 500637.6.peg.5117 or (500637.6.peg.5562 and 500637.6.peg.6789) | -
3-hydroxyacyl-CoA dehydrogenase (3-oxooctanoyl-CoA) | 3-Oxooctanoyl-CoA + H+ + NADH ⇌ (S)-3-Hydroxyoctanoyl-CoA + NAD+ | cytoplasm | 1.1.1.35 | 500637.6.peg.1639 or 500637.6.peg.2599 or (500637.6.peg.5562 and 500637.6.peg.6789) | -
3-hydroxyacyl-CoA dehydratase (3-hydroxyoctanoyl-CoA) | (S)-3-Hydroxyoctanoyl-CoA ⇌ H2O + trans-Oct-2-enoyl-CoA | cytoplasm | 4.2.1.17 | 500637.6.peg.1242 or 500637.6.peg.1639 or 500637.6.peg.2599 or 500637.6.peg.5117 or (500637.6.peg.5562 and 500637.6.peg.6789) | -
acyl-CoA dehydrogenase (octanoyl-CoA), reversed | H+ + NADH + trans-Oct-2-enoyl-CoA → NAD+ + Octanoyl-CoA (n-C8:0CoA) | cytoplasm | 1.3.8.7, 1.3.8.8 | 500637.6.peg.279 or 500637.6.peg.5504 or 500637.6.peg.6513 or 500637.6.peg.853 | -
3-hydroxyacyl-CoA dehydrogenase (3-oxodecanoyl-CoA) | 3-Oxodecanoyl-CoA + H+ + NADH ⇌ (S)-3-Hydroxydecanoyl-CoA + NAD+ | cytoplasm | 1.1.1.35 | 500637.6.peg.1639 or 500637.6.peg.2599 or (500637.6.peg.5562 and 500637.6.peg.6789) | -
3-hydroxyacyl-CoA dehydratase (3-hydroxydecanoyl-CoA) | (S)-3-Hydroxydecanoyl-CoA ⇌ trans-Dec-2-enoyl-CoA + H2O | cytoplasm | 4.2.1.17 | 500637.6.peg.1242 or 500637.6.peg.1639 or 500637.6.peg.2599 or 500637.6.peg.5117 or (500637.6.peg.5562 and 500637.6.peg.6789) | -
acyl-CoA dehydrogenase (decanoyl-CoA), reversed | trans-Dec-2-enoyl-CoA + H+ + NADH → Decanoyl-CoA (n-C10:0CoA) + NAD+ | cytoplasm | 1.3.8.7, 1.3.8.8 | 500637.6.peg.279 or 500637.6.peg.5504 or 500637.6.peg.6513 or 500637.6.peg.853 | -
3-hydroxyacyl-CoA dehydrogenase (3-oxododecanoyl-CoA) | 3-Oxododecanoyl-CoA + H+ + NADH ⇌ (S)-3-Hydroxydodecanoyl-CoA + NAD+ | cytoplasm | 1.1.1.35 | 500637.6.peg.1639 or 500637.6.peg.2599 or (500637.6.peg.5562 and 500637.6.peg.6789) | -
3-hydroxyacyl-CoA dehydratase (3-hydroxydodecanoyl-CoA) | (S)-3-Hydroxydodecanoyl-CoA ⇌ trans-Dodec-2-enoyl-CoA + H2O | cytoplasm | 4.2.1.17 | 500637.6.peg.1242 or 500637.6.peg.1639 or 500637.6.peg.2599 or 500637.6.peg.5117 or (500637.6.peg.5562 and 500637.6.peg.6789) | -
acyl-CoA dehydrogenase (dodecanoyl-CoA), reversed | trans-Dodec-2-enoyl-CoA + H+ + NADH → Dodecanoyl-CoA (n-C12:0CoA) + NAD+ | cytoplasm | 1.3.8.7, 1.3.8.8 | 500637.6.peg.279 or 500637.6.peg.5504 or 500637.6.peg.6513 or 500637.6.peg.853 | -
3-hydroxyacyl-CoA dehydrogenase (3-oxotetradecanoyl-CoA) | 3-Oxotetradecanoyl-CoA + H+ + NADH ⇌ (S)-3-Hydroxytetradecanoyl-CoA + NAD+ | cytoplasm | 1.1.1.35 | 500637.6.peg.1639 or 500637.6.peg.2599 or (500637.6.peg.5562 and 500637.6.peg.6789) | -
3-hydroxyacyl-CoA dehydratase (3-hydroxytetradecanoyl-CoA) | (S)-3-Hydroxytetradecanoyl-CoA ⇌ H2O + trans-Tetradec-2-enoyl-CoA | cytoplasm | 4.2.1.17 | 500637.6.peg.1242 or 500637.6.peg.1639 or 500637.6.peg.2599 or 500637.6.peg.5117 or (500637.6.peg.5562 and 500637.6.peg.6789) | -
acyl-CoA dehydrogenase (tetradecanoyl-CoA), reversed | H+ + NADH + trans-Tetradec-2-enoyl-CoA → NAD+ + Tetradecanoyl-CoA (n-C14:0CoA) | cytoplasm | 1.3.8.7, 1.3.8.8 | 500637.6.peg.279 or 500637.6.peg.5504 or 500637.6.peg.6513 or 500637.6.peg.853 | -
3-hydroxyacyl-CoA dehydrogenase (3-oxohexadecanoyl-CoA) | 3-oxopalmitoyl-CoA(4-) + H+ + NADH ⇌ (S)-3-Hydroxyhexadecanoyl-CoA + NAD+ | cytoplasm | 1.1.1.35 | 500637.6.peg.1639 or 500637.6.peg.2599 or (500637.6.peg.5562 and 500637.6.peg.6789) | -
3-hydroxyacyl-CoA dehydratase (3-hydroxyhexadecanoyl-CoA) | (S)-3-Hydroxyhexadecanoyl-CoA ⇌ H2O + trans-Hexadec-2-enoyl-CoA | cytoplasm | 4.2.1.17 | 500637.6.peg.1242 or 500637.6.peg.1639 or 500637.6.peg.2599 or 500637.6.peg.5117 or (500637.6.peg.5562 and 500637.6.peg.6789) | -
acyl-CoA dehydrogenase (hexadecanoyl-CoA), irreversible | H+ + trans-Hexadec-2-enoyl-CoA + NADH → NAD+ + Palmitoyl-CoA (n-C16:0CoA) | cytoplasm | 1.3.8.7, 1.3.8.8 | 500637.6.peg.279 or 500637.6.peg.5504 or 500637.6.peg.6513 or 500637.6.peg.853 | -
3-hydroxyadipyl-CoA dehydrogenase (NADH) | (3S)-3-Hydroxyadipyl-CoA + NAD+ → H+ + NADH + 3-Oxoadipyl-CoA | cytoplasm | 1.1.1.35 | 500637.6.peg.1639 or 500637.6.peg.2599 or (500637.6.peg.5562 and 500637.6.peg.6789) | -
beta-ketoacyl-ACP synthase | Acetyl-ACP + H+ + Malonyl-[acyl-carrier protein] → acyl carrier protein + Acetoacetyl-ACP + CO2 | cytoplasm | 2.3.1.41 | 500637.6.peg.1654 or (500637.6.peg.1815 and 500637.6.peg.1819) or (500637.6.peg.5729 and 500637.6.peg.5733) or 500637.6.peg.5880 | -
3-oxoacyl-[acyl-carrier-protein] reductase (n-C4:0) | Acetoacetyl-ACP + H+ + NADPH ⇌ (3R)-3-Hydroxyacyl-[acyl-carrier protein] + NADP+ | cytoplasm | 1.1.1.100 | 500637.6.peg.1817 or 500637.6.peg.5731 | -
3-hydroxyacyl-[acyl-carrier-protein] dehydratase (n-C4:0) | (3R)-3-Hydroxyacyl-[acyl-carrier protein] → But-2-enoyl-[acyl-carrier protein] + H2O | cytoplasm | 4.2.1.59 | 500637.6.peg.1076 or 500637.6.peg.3463 or 500637.6.peg.4297 or 500637.6.peg.5276 | -
enoyl-[acyl-carrier-protein] reductase (NADH) (n-C4:0) | But-2-enoyl-[acyl-carrier protein] + H+ + NADH → Butyryl-ACP (n-C4:0ACP) + NAD+ | cytoplasm | 1.3.1.9 | - | -
3-oxoacyl-[acyl-carrier-protein] synthase (n-C6:0) | Butyryl-ACP (n-C4:0ACP) + H+ + Malonyl-[acyl-carrier protein] → 3-Oxohexanoyl-[acyl-carrier protein] + acyl carrier protein + CO2 | cytoplasm | 2.3.1.41 | 500637.6.peg.1654 or (500637.6.peg.1815 and 500637.6.peg.1819) or (500637.6.peg.5729 and 500637.6.peg.5733) or 500637.6.peg.5880 | -
3-oxoacyl-[acyl-carrier-protein] reductase (n-C6:0) | 3-Oxohexanoyl-[acyl-carrier protein] + H+ + NADPH ⇌ (R)-3-Hydroxyhexanoyl-[acyl-carrier protein] + NADP+ | cytoplasm | 1.1.1.100 | 500637.6.peg.1817 or 500637.6.peg.5731 | -
3-hydroxyacyl-[acyl-carrier-protein] dehydratase (n-C6:0) | (R)-3-Hydroxyhexanoyl-[acyl-carrier protein] → H2O + trans-Hex-2-enoyl-[acyl-carrier protein] | cytoplasm | 4.2.1.59 | 500637.6.peg.1076 or 500637.6.peg.3463 or 500637.6.peg.4297 or 500637.6.peg.5276 | -
enoyl-[acyl-carrier-protein] reductase (NADH) (n-C6:0) | H+ + NADH + trans-Hex-2-enoyl-[acyl-carrier protein] → Hexanoyl-ACP (n-C6:0ACP) + NAD+ | cytoplasm | 1.3.1.9 | - | -
3-oxoacyl-[acyl-carrier-protein] synthase (n-C8:0) | H+ + Hexanoyl-ACP (n-C6:0ACP) + Malonyl-[acyl-carrier protein] → 3-Oxooctanoyl-[acyl-carrier protein] + acyl carrier protein + CO2 | cytoplasm | 2.3.1.41 | 500637.6.peg.1654 or (500637.6.peg.1815 and 500637.6.peg.1819) or (500637.6.peg.5729 and 500637.6.peg.5733) or 500637.6.peg.5880 | -
3-oxoacyl-[acyl-carrier-protein] reductase (n-C8:0) | 3-Oxooctanoyl-[acyl-carrier protein] + H+ + NADPH ⇌ (R)-3-Hydroxyoctanoyl-[acyl-carrier protein] + NADP+ | cytoplasm | 1.1.1.100 | 500637.6.peg.1817 or 500637.6.peg.5731 | -
3-hydroxyacyl-[acyl-carrier-protein] dehydratase (n-C8:0) | (R)-3-Hydroxyoctanoyl-[acyl-carrier protein] → H2O + trans-Oct-2-enoyl-[acyl-carrier protein] | cytoplasm | 4.2.1.59 | 500637.6.peg.1076 or 500637.6.peg.3463 or 500637.6.peg.4297 or 500637.6.peg.5276 | -
enoyl-[acyl-carrier-protein] reductase (NADH) (n-C8:0) | H+ + NADH + trans-Oct-2-enoyl-[acyl-carrier protein] → NAD+ + Octanoyl-ACP (n-C8:0ACP) | cytoplasm | 1.3.1.9 | - | -
3-oxoacyl-[acyl-carrier-protein] synthase (n-C10:0) | H+ + Malonyl-[acyl-carrier protein] + Octanoyl-ACP (n-C8:0ACP) → 3-Oxodecanoyl-[acyl-carrier protein] + acyl carrier protein + CO2 | cytoplasm | 2.3.1.41 | 500637.6.peg.1654 or (500637.6.peg.1815 and 500637.6.peg.1819) or (500637.6.peg.5729 and 500637.6.peg.5733) or 500637.6.peg.5880 | -
3-oxoacyl-[acyl-carrier-protein] reductase (n-C10:0) | 3-Oxodecanoyl-[acyl-carrier protein] + H+ + NADPH ⇌ (R)-3-Hydroxydecanoyl-[acyl-carrier protein] + NADP+ | cytoplasm | 1.1.1.100 | 500637.6.peg.1817 or 500637.6.peg.5731 | -
3-hydroxyacyl-[acyl-carrier-protein] dehydratase (n-C10:0) | (R)-3-Hydroxydecanoyl-[acyl-carrier protein] → H2O + trans-Dec-2-enoyl-[acyl-carrier protein] | cytoplasm | 4.2.1.59 | 500637.6.peg.1076 or 500637.6.peg.3463 or 500637.6.peg.4297 or 500637.6.peg.5276 | -
enoyl-[acyl-carrier-protein] reductase (NADH) (n-C10:0) | H+ + NADH + trans-Dec-2-enoyl-[acyl-carrier protein] → Decanoyl-ACP (n-C10:0ACP) + NAD+ | cytoplasm | 1.3.1.9 | - | -
3-oxoacyl-[acyl-carrier-protein] synthase (n-C12:0) | Decanoyl-ACP (n-C10:0ACP) + H+ + Malonyl-[acyl-carrier protein] → 3-Oxododecanoyl-[acyl-carrier protein] + acyl carrier protein + CO2 | cytoplasm | 2.3.1.41 | 500637.6.peg.1654 or (500637.6.peg.1815 and 500637.6.peg.1819) or (500637.6.peg.5729 and 500637.6.peg.5733) or 500637.6.peg.5880 | -
3-oxoacyl-[acyl-carrier-protein] reductase (n-C12:0) | 3-Oxododecanoyl-[acyl-carrier protein] + H+ + NADPH ⇌ (R)-3-Hydroxydodecanoyl-[acyl-carrier protein] + NADP+ | cytoplasm | 1.1.1.100 | 500637.6.peg.1817 or 500637.6.peg.5731 | -
3-hydroxyacyl-[acyl-carrier-protein] dehydratase (n-C12:0) | (R)-3-Hydroxydodecanoyl-[acyl-carrier protein] → H2O + trans-Dodec-2-enoyl-[acyl-carrier protein] | cytoplasm | 4.2.1.59 | 500637.6.peg.1076 or 500637.6.peg.3463 or 500637.6.peg.4297 or 500637.6.peg.5276 | -
enoyl-[acyl-carrier-protein] reductase (NADH) (n-C12:0) | H+ + NADH + trans-Dodec-2-enoyl-[acyl-carrier protein] → Dodecanoyl-ACP (n-C12:0ACP) + NAD+ | cytoplasm | 1.3.1.9 | - | -